Oxidative phosphorylation in Cohaesibacter marisflavi

Class: Energy metabolism. Proteins placed by automatic annotation (unreviewed entries).

Member: cytochrome-c oxidase (EC 7.1.1.9). Genes: SAMN04488056_102544 (A0A1I5DBB1), SAMN04488056_103292 (A0A1I5EQ70)
  4 Fe(II)-[cytochrome c] + O2 + 8 H(+)(in) = 4 Fe(III)-[cytochrome c] + 2 H2O + 4 H(+)(out) [RHEA:11436]
Other members. Genes: SAMN04488056_102547 (A0A1I5DBL8)
